A KEGG organism pathway
Organism: Actinobacillus arthritidis (Prokaryotes > Bacteria > other Gammaproteobacteria > Actinobacillus)
Derived from the reference map by orthology, which does not show that the pathway is active here.

## Reaction sequence 1 (genes listed for only part of it)
(1) Ascorbate => L-Ascorbate 6-phosphate. Protein N(pi)-phospho-L-histidine + Ascorbate <=> Protein histidine + L-Ascorbate 6-phosphate (R07671, EC 2.7.1.194). Catalysed by ascorbate PTS system EIIA or EIIAB component: NYR89_09105, NYR89_09255; ascorbate PTS system EIIB component: NYR89_08685, NYR89_09110; ascorbate PTS system EIIC component: NYR89_08690.
(2) L-Ascorbate 6-phosphate => 3-Dehydro-L-gulonate 6-phosphate. Reaction R07677. No gene is listed for this step.
(3) 3-Dehydro-L-gulonate 6-phosphate => L-Xylulose 5-phosphate. Reaction R07125. No gene is listed for this step.
(4) L-Xylulose 5-phosphate => L-Ribulose 5-phosphate. L-Ribulose 5-phosphate <=> L-Xylulose 5-phosphate (R03244, EC 5.1.3.22). Catalysed by L-ribulose-5-phosphate 3-epimerase: NYR89_09125.
(5) L-Ribulose 5-phosphate <=> D-Xylulose 5-phosphate (R05850, EC 5.1.3.4). Catalysed by L-ribulose-5-phosphate 4-epimerase: NYR89_09130.

## Further reactions
  D-Glucuronolactone <=> D-Glucarate. D-Glucuronolactone + NAD+ + 2 H2O <=> D-Glucarate + NADH + H+ (R02957, EC 1.2.1.3). Catalysed by aldehyde dehydrogenase (NAD+): NYR89_07065.
  2,5-Dioxopentanoate <=> 2-Oxoglutarate. 2,5-Dioxopentanoate + NADP+ + H2O <=> 2-Oxoglutarate + NADPH + H+ (R00264, EC 1.2.1.3). Catalysed by aldehyde dehydrogenase (NAD+): NYR89_07065.

The pathway described above: Ascorbate and aldarate metabolism - Actinobacillus arthritidis
KEGG pathway aart00053
Class: Metabolism > Carbohydrate metabolism
